A KEGG organism pathway
Organism: Pigmentibacter ruber GTC16762
Derived from the reference map by orthology, which does not show that the pathway is active here.
Only part of this genome's gene assignments is listed here.

[Reactions]
  Propanoyl-CoA <=> Propionyladenylate. Propionyladenylate + CoA <=> AMP + Propanoyl-CoA (R00926, EC 6.2.1.1). Catalysed by acetyl-CoA synthetase: acs (GTC16762_28590).
  Propionyladenylate <=> Propanoate. ATP + Propanoate <=> Diphosphate + Propionyladenylate (R01354, EC 6.2.1.1). Catalysed by acetyl-CoA synthetase: acs.
  Enzyme N6-(dihydrolipoyl)lysine => Enzyme N6-(lipoyl)lysine. Enzyme N6-(dihydrolipoyl)lysine + NAD+ <=> Enzyme N6-(lipoyl)lysine + NADH + H+ (R07618, EC 1.8.1.4). Catalysed by dihydrolipoyl dehydrogenase: lpdA (GTC16762_20930).
  Succinate <=> Succinyl-CoA. ATP + Succinate + CoA <=> ADP + Orthophosphate + Succinyl-CoA (R00405, EC 6.2.1.5). Catalysed by succinyl-CoA synthetase alpha subunit: sucD (GTC16762_03340).

This pathway is Propanoate metabolism - Pigmentibacter ruber GTC16762.
KEGG pathway prur00640
Class: Metabolism > Carbohydrate metabolism
